L-methionine biosynthesis via salvage pathway in Oleiagrimonas soli

Class: Amino-acid biosynthesis. Proteins placed by automatic annotation (unreviewed entries).

Sub-pathway: L-methionine from S-methyl-5-thio-alpha-D-ribose 1-phosphate
Step 1 of 6: S-methyl-5-thioribose-1-phosphate isomerase (EC 5.3.1.23). Genes: mtnA (LF63_0107485, A0A099CW38)
  5-(methylsulfanyl)-alpha-D-ribose 1-phosphate = 5-(methylsulfanyl)-D-ribulose 1-phosphate [RHEA:19989]
  5-deoxy-alpha-D-ribose 1-phosphate = 5-deoxy-D-ribulose 1-phosphate [RHEA:61296]
Step 2 of 6: methylthioribulose 1-phosphate dehydratase (EC 4.2.1.109). Genes: mtnB (LF63_0106145, A0A099CWF2)
  5-(methylsulfanyl)-D-ribulose 1-phosphate = 5-methylsulfanyl-2,3-dioxopentyl phosphate + H2O [RHEA:15549]
Step 3 of 6: acireductone synthase (EC 3.1.3.77). Genes: mtnC (LF63_0106135, A0A099CY56)
  5-methylsulfanyl-2,3-dioxopentyl phosphate + H2O = 1,2-dihydroxy-5-(methylsulfanyl)pent-1-en-3-one + phosphate [RHEA:21700]
Step 5 of 6: acireductone dioxygenase (Ni(2+)-requiring) (EC 1.13.11.53); acireductone dioxygenase (Fe(2+)-requiring) (EC 1.13.11.54). Genes: mtnD (LF63_0106140, A0A099CWD5)
  1,2-dihydroxy-5-(methylsulfanyl)pent-1-en-3-one + O2 = 3-(methylsulfanyl)propanoate + CO + formate + 2 H(+) [RHEA:14161]
  1,2-dihydroxy-5-(methylsulfanyl)pent-1-en-3-one + O2 = 4-methylsulfanyl-2-oxobutanoate + formate + 2 H(+) [RHEA:24504]
